Organism: Beta vulgaris
Source: MapMan bin assignment (PLAZA 5.0)

Subgroup 1 (1):
EL10Ac9g21577

Subgroup 2 (1):
EL10Ac1g00164

MapMan bin: Protein modification > phosphorylation > TKL protein kinase superfamily > URK kinase families
Identifier: 18.4.1.29
Parent bin: Protein modification > phosphorylation > TKL protein kinase superfamily
Child terms with annotated genes: Protein modification > phosphorylation > TKL protein kinase superfamily > URK kinase families > protein kinase (URK-1) (1); Protein modification > phosphorylation > TKL protein kinase superfamily > URK kinase families > protein kinase (URK-3) (1)
